Pathway: Lipopolysaccharide biosynthesis - Mucilaginibacter ginsenosidivorans
KEGG pathway mgin00540
Organism: Mucilaginibacter ginsenosidivorans (Prokaryotes > Bacteria > Bacteroidota > Mucilaginibacter)
Projected from a reference pathway through KEGG orthologs, so not all of it need apply to this organism.
Class: Metabolism > Glycan biosynthesis and metabolism

## KDO2-lipid A biosynthesis, Raetz pathway, LpxL-LpxM type (module M00060, partly present)
(1) UDP-N-acetyl-alpha-D-glucosamine => UDP-3-O-(3-hydroxytetradecanoyl)-N-acetylglucosamine. (3R)-3-Hydroxytetradecanoyl-[acyl-carrier protein] + UDP-N-acetyl-alpha-D-glucosamine <=> Acyl-carrier protein + UDP-3-O-(3-hydroxytetradecanoyl)-N-acetylglucosamine (R04567, EC 2.3.1.129). Catalysed by UDP-N-acetylglucosamine acyltransferase: lpxA (FRZ54_08385).
(2) UDP-3-O-(3-hydroxytetradecanoyl)-N-acetylglucosamine => UDP-3-O-(3-hydroxytetradecanoyl)-D-glucosamine. UDP-3-O-(3-hydroxytetradecanoyl)-N-acetylglucosamine + H2O <=> UDP-3-O-(3-hydroxytetradecanoyl)-D-glucosamine + Acetate (R04587, EC 3.5.1.108). Catalysed by UDP-3-O-[3-hydroxymyristoyl] N-acetylglucosamine deacetylase / 3-hydroxyacyl-[acyl-carrier-protein] dehydratase: FRZ54_08380.
(3) UDP-3-O-(3-hydroxytetradecanoyl)-D-glucosamine => UDP-2,3-bis(3-hydroxytetradecanoyl)glucosamine. UDP-3-O-(3-hydroxytetradecanoyl)-D-glucosamine + (3R)-3-Hydroxytetradecanoyl-[acyl-carrier protein] <=> UDP-2,3-bis(3-hydroxytetradecanoyl)glucosamine + Acyl-carrier protein (R04550, EC 2.3.1.191). Catalysed by UDP-3-O-[3-hydroxymyristoyl] glucosamine N-acyltransferase: lpxD (FRZ54_08375).
(4) UDP-2,3-bis(3-hydroxytetradecanoyl)glucosamine => Lipid X. UDP-2,3-bis(3-hydroxytetradecanoyl)glucosamine + H2O <=> UMP + Lipid X (R04549, EC 3.6.1.54). Catalysed by UDP-2,3-diacylglucosamine hydrolase: FRZ54_01365.
(5) UDP-2,3-bis(3-hydroxytetradecanoyl)glucosamine + Lipid X => Lipid A disaccharide. UDP-2,3-bis(3-hydroxytetradecanoyl)glucosamine + Lipid X <=> UDP + Lipid A disaccharide (R04606, EC 2.4.1.182). Catalysed by lipid-A-disaccharide synthase: FRZ54_09920.
(6) Lipid A disaccharide => 2,3,2'3'-Tetrakis(3-hydroxytetradecanoyl)-D-glucosaminyl-1,6-beta-D-glucosamine 1,4'-bisphosphate. ATP + Lipid A disaccharide <=> ADP + 2,3,2'3'-Tetrakis(3-hydroxytetradecanoyl)-D-glucosaminyl-1,6-beta-D-glucosamine 1,4'-bisphosphate (R04657, EC 2.7.1.130). Catalysed by tetraacyldisaccharide 4'-kinase: lpxK (FRZ54_23060).
(7) 2,3,2'3'-Tetrakis(3-hydroxytetradecanoyl)-D-glucosaminyl-1,6-beta-D-glucosamine 1,4'-bisphosphate => 3-Deoxy-D-manno-octulosonyl-lipid IV(A). 2,3,2'3'-Tetrakis(3-hydroxytetradecanoyl)-D-glucosaminyl-1,6-beta-D-glucosamine 1,4'-bisphosphate + CMP-3-deoxy-D-manno-octulosonate <=> 3-Deoxy-D-manno-octulosonyl-lipid IV(A) + CMP (R04658, EC 2.4.99.12). Catalysed by 3-deoxy-D-manno-octulosonic-acid transferase: FRZ54_09090.
(8) 3-Deoxy-D-manno-octulosonyl-lipid IV(A) => KDO2-lipid IVA. 3-Deoxy-D-manno-octulosonyl-lipid IV(A) + CMP-3-deoxy-D-manno-octulosonate <=> KDO2-lipid IVA + CMP (R05074, EC 2.4.99.13). Catalysed by 3-deoxy-D-manno-octulosonic-acid transferase: FRZ54_09090.
(9) KDO2-lipid IVA => Lauroyl-KDO2-lipid IV(A). Dodecanoyl-[acyl-carrier protein] + KDO2-lipid IVA <=> Lauroyl-KDO2-lipid IV(A) + Acyl-carrier protein (R05146, EC 2.3.1.241). Catalysed by Kdo2-lipid IVA lauroyltransferase/acyltransferase: FRZ54_18805.
(10) Lauroyl-KDO2-lipid IV(A) => KDO2-lipid A. Reaction R05075. No gene is listed for this step.

## Further reactions
- Octadecanoyl-[acyl-carrier protein] + H. pylori KDO2-lipid IVA <=> Stearoyl-KDO2-lipid IVA + Acyl-carrier protein (R12193, EC 2.3.1.-). Catalysed by Kdo2-lipid IVA lauroyltransferase/acyltransferase: FRZ54_18805.
- 3-Deoxy-D-manno-octulosonyl-lipid IV(A) + CMP-3-deoxy-D-manno-octulosonate <=> Di[3-deoxy-D-manno-octulosonyl]-lipid IV(A) + CMP (R06285, EC 2.4.99.13). Catalysed by 3-deoxy-D-manno-octulosonic-acid transferase: FRZ54_09090.

## Other genes on the map
- FRZ54_12125: O-antigen ligase family protein [K02847; EC 2.4.99.26]
